EMBL GEMs Agreia bicolorata VKM Ac 1804: Nitrogen metabolism
Organism: Agreia bicolorata VKM Ac 1804
4 reactions and 4 genes.
The model file names no subsystems; reactions are grouped by the subsystem or pathway that their identifiers have in BiGG, VMH, KEGG or MetaCyc, so a group may be only a fragment of its pathway.

- Allantoin + H2O => Allantoate + H+ in the cytosol. Allantoinase (EC 3.5.2.5), encoded by WP_044442108.1.
- CO2 + 5,10-Methylenetetrahydrofolate + NADH + Ammonium => Glycine + NAD+ + 5,6,7,8-Tetrahydrofolate in the cytosol. GLYCL 2 (EC 2.1.2.10), encoded by WP_078714906.1.
- CO2 + H2O <=> Carbonic acid in the cytosol. Carboxylic acid dissociation, encoded by WP_044438969.1.
- 2 H+ + H2O + (-)-Ureidoglycolate => CO2 + Glyoxylate + 2 Ammonium in the cytosol. Ureidoglycolate hydrolase (EC 3.5.3.19), encoded by WP_084606091.1.